Lipid metabolism > lipid degradation > phospholipase activities > phospholipase D activities > phospholipase D (PLD-epsilon)
Hordeum vulgare, MapMan bin assignment (PLAZA 5.0)

Identifier: 5.7.2.4.4
Parent bin: Lipid metabolism > lipid degradation > phospholipase activities > phospholipase D activities

Genes assigned to this bin (1):
- Horvu_MOREX_5H01G373100
